Organism: Vreelandella hamiltonii. Proteins placed by automatic annotation (unreviewed entries).

Sub-pathway: CDP-diacylglycerol from sn-glycerol 3-phosphate
Step 3 of 3: phosphatidate cytidylyltransferase (EC 2.7.7.41). Genes: cdsA (GCM10007157_03890, A0A8H9IPI4)
  a 1,2-diacyl-sn-glycero-3-phosphate + CTP + H(+) = a CDP-1,2-diacyl-sn-glycerol + diphosphate [RHEA:16229]

Pathway: CDP-diacylglycerol biosynthesis (phospholipid metabolism) in Vreelandella hamiltonii.
